One subsystem of EMBL GEMs Hydrobacter penzbergensis DSM 25353, a genome-scale metabolic model of Hydrobacter penzbergensis DSM 25353: 4 reactions and 3 genes.
The model file names no subsystems; reactions are grouped by the subsystem or pathway that their identifiers have in BiGG, VMH, KEGG or MetaCyc, so a group may be only a fragment of its pathway.

reaction | equation | compartment | EC | gene rule | PMID
Glycine C acetyltransferase  irreversible | L-2-Amino-3-oxobutanoate + Coenzyme A → Acetyl-CoA + Glycine | cytosol | 2.3.1.37 | WP_092723091.1 | -
HSDx | L-Homoserine + Nicotinamide adenine dinucleotide ⇌ L-Aspartate 4-semialdehyde + H+ + Nicotinamide adenine dinucleotide - reduced | cytosol | 1.1.1.3 | WP_092722044.1 | -
L-allo-Threonine Aldolase | L-Allo-threonine → Acetaldehyde + Glycine | cytosol | 4.1.2.5 | WP_026769261.1 | -
Threonine aldolase | L-Threonine → Acetaldehyde + Glycine | cytosol | 4.1.2.5 | WP_026769261.1 | -

Genes: WP_092723091.1, WP_092722044.1, WP_026769261.1

Subsystem: Glycine, serine, alanine, and threonine metabolism